Organism: Mus musculus (translated from human by orthology)

Regulation collected from pathway and interaction resources:
- Foxp3 (Forkhead box protein P3) regulates transcription of [this gene product] [HTRIdb; PMID 20554955]
- Binding partners, no direction known: Cap1 [HPRD, SPIKE; PMID 8761950, 16189514]

Target: Serpinb8
Identifier: O08800
Protein name: Serpin B8